Complex: Predicted complex ATG2A-LHX6-WDR45
Organism: Homo sapiens
Complex Portal accession: CPX-17058

Components:
1. ATG2A (Autophagy-related protein 2 homolog A, UniProt Q2TAZ0)
2. LHX6 (LIM/homeobox protein Lhx6, UniProt Q9UPM6)
3. WDR45 (WD repeat domain phosphoinositide-interacting protein 4, UniProt Q9Y484)

hu.MAP: huMAP3_05656.1
Evidence: machine learning method evidence used in automatic assertion (ECO:0008004)